A KEGG organism pathway
Organism: Hylemonella gracilis (Prokaryotes > Bacteria > Betaproteobacteria > Hylemonella)
Derived from the reference map by orthology, which does not show that the pathway is active here.

## Reaction sequence 1 (genes listed for only part of it)
Step 1: D-Glyceraldehyde 3-phosphate + Pyruvate <=> 1-Deoxy-D-xylulose 5-phosphate. Pyruvate + D-Glyceraldehyde 3-phosphate <=> 1-Deoxy-D-xylulose 5-phosphate + CO2 (R05636, EC 2.2.1.7). Catalysed by 1-deoxy-D-xylulose-5-phosphate synthase: DW355_16680.
Step 2: 1-Deoxy-D-xylulose 5-phosphate => 2-C-Methyl-D-erythritol 4-phosphate. 2-C-Methyl-D-erythritol 4-phosphate + NADP+ <=> 1-Deoxy-D-xylulose 5-phosphate + NADPH + H+ (R05688, EC 1.1.1.267). Catalysed by 1-deoxy-D-xylulose-5-phosphate reductoisomerase: DW355_10520.
Step 3: 2-C-Methyl-D-erythritol 4-phosphate => 4-(Cytidine 5'-diphospho)-2-C-methyl-D-erythritol. 2-C-Methyl-D-erythritol 4-phosphate + CTP <=> 4-(Cytidine 5'-diphospho)-2-C-methyl-D-erythritol + Diphosphate (R05633, EC 2.7.7.60). Catalysed by 2-C-methyl-D-erythritol 4-phosphate cytidylyltransferase: DW355_13170.
Step 4: 4-(Cytidine 5'-diphospho)-2-C-methyl-D-erythritol => 2-Phospho-4-(cytidine 5'-diphospho)-2-C-methyl-D-erythritol. 4-(Cytidine 5'-diphospho)-2-C-methyl-D-erythritol + ATP <=> 2-Phospho-4-(cytidine 5'-diphospho)-2-C-methyl-D-erythritol + ADP (R05634, EC 2.7.1.148). Catalysed by 4-diphosphocytidyl-2-C-methyl-D-erythritol kinase: DW355_00595.
Step 5: 2-Phospho-4-(cytidine 5'-diphospho)-2-C-methyl-D-erythritol => 2-C-Methyl-D-erythritol 2,4-cyclodiphosphate. 2-Phospho-4-(cytidine 5'-diphospho)-2-C-methyl-D-erythritol <=> 2-C-Methyl-D-erythritol 2,4-cyclodiphosphate + CMP (R05637, EC 4.6.1.12). Catalysed by 2-C-methyl-D-erythritol 2,4-cyclodiphosphate synthase: DW355_13165.
Step 6: 2-C-Methyl-D-erythritol 2,4-cyclodiphosphate => 1-Hydroxy-2-methyl-2-butenyl 4-diphosphate. 2-C-Methyl-D-erythritol 2,4-cyclodiphosphate + 2 Reduced ferredoxin <=> 1-Hydroxy-2-methyl-2-butenyl 4-diphosphate + H2O + 2 Oxidized ferredoxin (R08689, EC 1.17.7.1). Catalysed by (E)-4-hydroxy-3-methylbut-2-enyl-diphosphate synthase: DW355_13335. Alternatively: 1-Hydroxy-2-methyl-2-butenyl 4-diphosphate + H2O + Oxidized flavodoxin <=> 2-C-Methyl-D-erythritol 2,4-cyclodiphosphate + Reduced flavodoxin (R10859, EC 1.17.7.3). Catalysed by (E)-4-hydroxy-3-methylbut-2-enyl-diphosphate synthase: DW355_13335.
Step 7: 1-Hydroxy-2-methyl-2-butenyl 4-diphosphate => Isopentenyl diphosphate. 1-Hydroxy-2-methyl-2-butenyl 4-diphosphate + 2 Reduced ferredoxin + 2 H+ <=> Isopentenyl diphosphate + 2 Oxidized ferredoxin + H2O (R05884, EC 1.17.7.4). Catalysed by 4-hydroxy-3-methylbut-2-en-1-yl diphosphate reductase: DW355_07670.
Step 8: Isopentenyl diphosphate <=> Dimethylallyl diphosphate. Reaction R01123. No gene is listed for this step.

## Reaction sequence 2 (genes listed for only part of it)
Step 1: Dimethylallyl diphosphate + Isopentenyl diphosphate => Geranyl diphosphate. Dimethylallyl diphosphate + Isopentenyl diphosphate <=> Diphosphate + Geranyl diphosphate (R01658, EC 2.5.1.1). Catalysed by farnesyl diphosphate synthase: DW355_16685.
Step 2: Geranyl diphosphate + Isopentenyl diphosphate => trans,trans-Farnesyl diphosphate. Geranyl diphosphate + Isopentenyl diphosphate <=> Diphosphate + trans,trans-Farnesyl diphosphate (R02003, EC 2.5.1.10). Catalysed by farnesyl diphosphate synthase: DW355_16685.
Step 3: trans,trans-Farnesyl diphosphate + Isopentenyl diphosphate => Geranylgeranyl diphosphate. Reaction R02061. No gene is listed for this step.

## Further reactions
* Acetyl-CoA <=> Acetoacetyl-CoA. 2 Acetyl-CoA <=> CoA + Acetoacetyl-CoA (R00238, EC 2.3.1.9). Catalysed by acetyl-CoA C-acetyltransferase: DW355_05030, DW355_12780.
* 1-Hydroxy-2-methyl-2-butenyl 4-diphosphate => Dimethylallyl diphosphate. Dimethylallyl diphosphate + 2 Oxidized ferredoxin + H2O <=> 1-Hydroxy-2-methyl-2-butenyl 4-diphosphate + 2 Reduced ferredoxin + 2 H+ (R08210, EC 1.17.7.4). Catalysed by 4-hydroxy-3-methylbut-2-en-1-yl diphosphate reductase: DW355_07670.
* trans,trans-Farnesyl diphosphate => di-trans,poly-cis-Undecaprenyl diphosphate. trans,trans-Farnesyl diphosphate + 8 Isopentenyl diphosphate <=> di-trans,poly-cis-Undecaprenyl diphosphate + 8 Diphosphate (R06447, EC 2.5.1.31). Catalysed by undecaprenyl diphosphate synthase: uppS (DW355_10510).
* trans,trans-Farnesyl diphosphate => all-trans-Octaprenyl diphosphate. trans,trans-Farnesyl diphosphate + 5 Isopentenyl diphosphate <=> all-trans-Octaprenyl diphosphate + 5 Diphosphate (R09248, EC 2.5.1.90). Catalysed by octaprenyl-diphosphate synthase: DW355_06695.
* S-Farnesyl protein => Protein C-terminal S-farnesyl-L-cysteine. S-Farnesyl protein + H2O <=> Protein C-terminal S-farnesyl-L-cysteine + Peptide (R09845, EC 3.4.24.84). Catalysed by STE24 endopeptidase: DW355_14575.

This pathway is Terpenoid backbone biosynthesis - Hylemonella gracilis.
KEGG pathway hgr00900
Class: Metabolism > Metabolism of terpenoids and polyketides
